A KEGG organism pathway
Organism: Cricetulus griseus (Chinese hamster) (Eukaryotes > Animals > Mammals > Rodents)
The steps and any description are KEGG's general ones. This genome's genes are matched to them by orthology.

[Interactions and regulation (reference wiring, genes placed by orthology)]
  Braf activates Map2k1 group (Map2k1, Map2k2, 103158537 [MAP2K1], 113835540 [MAP2K1]) by phosphorylation.
  Map2k1 group activates Mapk3/Mapk1 by phosphorylation.
  Mapk3/Mapk1 induces expression of Ccnd1 and Cdk4.
  Egf group (Egf, Fgf1, Fgf2, Fgf8, Fgf10, Fgf3, Fgf4, Fgf9, Fgf7, Fgf5, Fgf17, Fgf16, Fgf6, Fgf20, Fgf22, Fgf19, Fgf21, Fgf23, Pdgfa, Pdgfb, Pdgfd, Pdgfc, Igf1, Hgf, 100761504 [FGF]) activates Egfr group (Egfr, Fgfr1, Pdgfra, Igf1r, Pdgfrb, Met).
  Egfr group activates Hras group (Hras, Kras, Nras, 100771078 [KRAS], 113837633 [KRAS], 113837935 [KRAS], 113837956 [KRAS], 113837960 [KRAS], 113838098 [KRAS], 113838146 [KRAS], 113838228 [KRAS], 113838326 [KRAS], 113838417 [KRAS], 113838488 [KRAS], 113838583 [KRAS], 113838653 [KRAS], 113838676 [KRAS], 113838679 [KRAS], 113838692 [KRAS], 113838722 [KRAS], 113838746 [KRAS], 113838796 [KRAS], 113838818 [KRAS], 113838871 [KRAS], 113838872 [KRAS], 113838876 [KRAS], 113838892 [KRAS], 113838898 [KRAS], 113838914 [KRAS], 113838921 [KRAS], 113838942 [KRAS], 113838943 [KRAS], 113839007 [KRAS], 113839011 [KRAS], 113839127 [KRAS], 118239746 [KRAS], 118239767 [KRAS], 118239768 [KRAS], 118239770 [KRAS], 118239801 [KRAS], 118239825 [KRAS]).
  Hras group activates Braf/Raf1/Araf and Pik3ca group (Pik3ca, Pik3cb, Pik3cd, Pik3r1, Pik3r2, 100774067 [PIK3R1_2_3]).
  Pik3ca group activates Akt3/Akt2/Akt1 via Phosphatidylinositol-3,4,5-trisphosphate.
  Akt3/Akt2/Akt1 inhibits Bad.
  Braf/Raf1/Araf activates Map2k1 group by phosphorylation.
  Pten has lost its interaction with Phosphatidylinositol-3,4,5-trisphosphate.
  100764983 [CDKN2A] has lost its interaction with Mdm2.
  Mdm2 inhibits Tp53.
  Tp53 induces expression of Cdkn1a.
  Cdkn1a inhibits the complex of Cdk4/Cdk6 + Ccnd1.
  The complex of Cdk4/Cdk6 + Ccnd1 phosphorylates Rb1.
  Nras activates Braf/Raf1/Araf and Pik3ca group.
  100764983 [CDKN2A] has lost its interaction with the complex of Cdk4/Cdk6 + Ccnd1.
  Tp53 has lost its interaction with Cdkn1a, Gadd45g/Gadd45b/Gadd45a, Bax, Bak1, Ddb2 and Polk.
  E2f1/E2f2/E2f3 dissociates from Rb1.

[Genes]
  Pik3ca (100689251): phosphatidylinositol 4,5-bisphosphate 3-kinase catalytic subunit alpha isoform isoform X1 [K00922; EC 2.7.1.153]
  Pik3cb (100689252): phosphatidylinositol 4,5-bisphosphate 3-kinase catalytic subunit beta isoform isoform X2 [K00922; EC 2.7.1.153]
  Pik3cd (100769225): phosphatidylinositol 4,5-bisphosphate 3-kinase catalytic subunit delta isoform isoform X2 [K00922; EC 2.7.1.153]
  Pten (100764294): phosphatidylinositol 3,4,5-trisphosphate 3-phosphatase and dual-specificity protein phosphatase PTEN isoform X3 [K01110; EC 3.1.3.16, 3.1.3.48, 3.1.3.67]
  Cdk4 (100760122): cyclin-dependent kinase 4 [K02089; EC 2.7.11.22]
  Cdk6 (100764515): cyclin-dependent kinase 6 isoform X2 [K02091; EC 2.7.11.22]
  Bad (100760426): bcl2-associated agonist of cell death isoform X2 [K02158]
  Bax (100689032): apoptosis regulator BAX [K02159]
  Pik3r1 (100750761): phosphatidylinositol 3-kinase regulatory subunit alpha isoform X1 [K02649]
  Pik3r2 (100771181): phosphatidylinositol 3-kinase regulatory subunit beta isoform X2 [K02649]
  100774067: phosphatidylinositol 3-kinase regulatory subunit gamma isoform X1 [K02649]
  Hras (100773737): GTPase HRas isoform X2 [K02833]
  Polk (100758099): DNA polymerase kappa isoform X3 [K03511; EC 2.7.7.7]
  Egf (100763146): pro-epidermal growth factor isoform X2 [K04357]
  Fgf8 (100750999): fibroblast growth factor 8 isoform X2 [K04358]
  Fgf10 (100751051): fibroblast growth factor 10 [K04358]
  Fgf3 (100757734): fibroblast growth factor 3 isoform X2 [K04358]
  Fgf4 (100758023): fibroblast growth factor 4 isoform X2 [K04358]
  Fgf9 (100759509): fibroblast growth factor 9 [K04358]
  100761504: fibroblast growth factor 18 isoform X2 [K04358]
  Fgf7 (100761599): fibroblast growth factor 7 [K04358]
  Fgf5 (100763237): fibroblast growth factor 5 [K04358]
  Fgf17 (100764611): fibroblast growth factor 17 isoform X1 [K04358]
  Fgf16 (100767099): fibroblast growth factor 16 isoform X2 [K04358]
  Fgf6 (100772115): fibroblast growth factor 6 [K04358]
  Fgf20 (100773578): fibroblast growth factor 20 [K04358]
  Fgf22 (103160353): fibroblast growth factor 22 isoform X2 [K04358]
  Pdgfa (100771503): platelet-derived growth factor subunit A isoform X2 [K04359]
  Egfr (100774580): epidermal growth factor receptor isoform X1 [K04361; EC 2.7.10.1]
  Fgfr1 (100773586): fibroblast growth factor receptor 1 isoform X1 [K04362; EC 2.7.10.1]
  Pdgfra (100760258): platelet-derived growth factor receptor alpha precursor [K04363; EC 2.7.10.1]
  Braf (100771486): LOW QUALITY PROTEIN: serine/threonine-protein kinase B-raf isoform X6 [K04365; EC 2.7.11.1]
  Raf1 (100769018): RAF proto-oncogene serine/threonine-protein kinase [K04366; EC 2.7.11.1]
  Map2k1 (100689403): dual specificity mitogen-activated protein kinase kinase 1 [K04368; EC 2.7.12.2]
  103158537: Unknown dual specificity mitogen-activated protein kinase kinase 1-like isoform X2 [K04368; EC 2.7.12.2]
  113835540: dual specificity mitogen-activated protein kinase kinase 1-like isoform X1 [K04368; EC 2.7.12.2]
  Map2k2 (100774204): dual specificity mitogen-activated protein kinase kinase 2 isoform X2 [K04369; EC 2.7.12.2]
  Mapk3 (100753149): mitogen-activated protein kinase 3 isoform X2 [K04371; EC 2.7.11.24]
  Mapk1 (100759514): mitogen-activated protein kinase 1 isoform X2 [K04371; EC 2.7.11.24]
  Gadd45g (100759228): growth arrest and DNA damage-inducible protein GADD45 gamma [K04402]
  Gadd45b (100766127): growth arrest and DNA damage-inducible protein GADD45 beta [K04402]
  Gadd45a (103159266): growth arrest and DNA damage-inducible protein GADD45 alpha isoform X2 [K04402]
  Tp53 (100682525): cellular tumor antigen p53 [K04451]
  Akt3 (100752454): RAC-gamma serine/threonine-protein kinase [K04456; EC 2.7.11.1]
  Akt2 (100768351): RAC-beta serine/threonine-protein kinase isoform X2 [K04456; EC 2.7.11.1]
  Akt1 (100769460): RAC-alpha serine/threonine-protein kinase isoform X2 [K04456; EC 2.7.11.1]
  Ccnd1 (100689063): G1/S-specific cyclin-D1 [K04503]
  Igf1r (100768531): insulin-like growth factor 1 receptor isoform X2 [K05087; EC 2.7.10.1]
  Pdgfrb (100764374): platelet-derived growth factor receptor beta isoform X2 [K05089; EC 2.7.10.1]
  Met (100751933): hepatocyte growth factor receptor isoform X1 [K05099; EC 2.7.10.1]
  Pdgfd (100756952): platelet-derived growth factor D isoform X2 [K05450]
  Pdgfc (100765334): platelet-derived growth factor C [K05450]
  Igf1 (100751642): insulin-like growth factor I isoform X1 [K05459]
  Hgf (100764472): hepatocyte growth factor isoform X1 [K05460]
  Cdh1 (100758185): cadherin-1 [K05689]
  Rb1 (100752928): LOW QUALITY PROTEIN: retinoblastoma-associated protein isoform X2 [K06618]
  E2f3 (100754647): transcription factor E2F3 isoform X1 [K06620]
  100764983: tumor suppressor ARF isoform X2 [K06621]
  Cdkn1a (103160601): cyclin-dependent kinase inhibitor 1 isoform X2 [K06625]
  Mdm2 (100770120): E3 ubiquitin-protein ligase Mdm2 isoform X3 [K06643; EC 2.3.2.27]
  Kras (100763178): GTPase KRas isoform X4 [K07827]
  100771078: Unknown GTPase KRas-like isoform X2 [K07827]
  113837633: Unknown GTPase KRas-like isoform X1 [K07827]
  113837935: Unknown GTPase KRas-like isoform X2 [K07827]
  113837956: Unknown GTPase KRas-like [K07827]
  113837960: Unknown GTPase KRas-like [K07827]
  113838098: Unknown GTPase KRas-like [K07827]
  113838146: Unknown GTPase KRas-like isoform X1 [K07827]
  113838228: Unknown GTPase KRas-like isoform X1 [K07827]
  113838326: Unknown GTPase KRas-like [K07827]
  113838417: Unknown GTPase KRas-like isoform X1 [K07827]
  113838488: Unknown GTPase KRas-like [K07827]
  113838583: Unknown GTPase KRas-like isoform X1 [K07827]
  113838653: Unknown GTPase KRas-like isoform X2 [K07827]
  113838676: Unknown GTPase KRas-like [K07827]
  113838679: Unknown GTPase KRas-like isoform X1 [K07827]
  113838692: Unknown GTPase KRas-like [K07827]
  113838722: Unknown GTPase KRas-like isoform X1 [K07827]
  113838746: Unknown GTPase KRas-like [K07827]
  113838796: Unknown GTPase KRas-like isoform X1 [K07827]
  113838818: Unknown GTPase KRas-like [K07827]
  113838871: Unknown GTPase KRas-like [K07827]
  113838872: Unknown GTPase KRas-like [K07827]
  113838876: Unknown GTPase KRas-like [K07827]
  113838892: Unknown GTPase KRas-like [K07827]
  113838898: Unknown GTPase KRas-like [K07827]
  113838914: Unknown GTPase KRas-like [K07827]
  113838921: Unknown GTPase KRas-like [K07827]
  113838942: Unknown GTPase KRas-like isoform X1 [K07827]
  113838943: Unknown GTPase KRas-like isoform X1 [K07827]
  113839007: Unknown GTPase HRas-like isoform X1 [K07827]
  113839011: Unknown GTPase KRas-like [K07827]
  113839127: Unknown GTPase KRas-like [K07827]
  118239746: Unknown GTPase KRas-like isoform X1 [K07827]
  118239767: Unknown GTPase KRas-like isoform X1 [K07827]
  118239768: Unknown GTPase KRas-like [K07827]
  118239770: Unknown GTPase KRas-like [K07827]
  118239801: Unknown GTPase KRas-like [K07827]
  118239825: Unknown GTPase KRas-like isoform X1 [K07827]
  Nras (100757614): GTPase NRas [K07828]
  Araf (100751432): serine/threonine-protein kinase A-Raf isoform X5 [K08845; EC 2.7.11.1]
  E2f2 (100754522): transcription factor E2F2 isoform X2 [K09389]
  Mitf (100754846): microphthalmia-associated transcription factor isoform X1 [K09455]
  Ddb2 (100756705): LOW QUALITY PROTEIN: DNA damage-binding protein 2 [K10140]
  Bak1 (100689368): bcl-2 homologous antagonist/killer [K14021]
  Pdgfb (100774990): platelet-derived growth factor subunit B isoform X2 [K17386]
  E2f1 (100758556): LOW QUALITY PROTEIN: transcription factor E2F1 isoform X2 [K17454]
  Fgf1 (100764257): fibroblast growth factor 1 isoform X1 [K18496]
  Fgf2 (100757429): fibroblast growth factor 2 isoform X2 [K18497]
  Fgf23 (100763837): fibroblast growth factor 23 [K22428]
  Fgf21 (100757339): fibroblast growth factor 21 [K22429]
  Fgf19 (100758307): fibroblast growth factor 19 isoform X2 [K22603]

Name of this pathway: Melanoma - Cricetulus griseus (Chinese hamster)
KEGG pathway cge05218
Class: Human Diseases > Cancer: specific types

Melanoma is a form of skin cancer that has a poor prognosis and which is on the rise in Western populations. Melanoma arises from the malignant transformation of pigment-producing cells, melanocytes. The only known environmental risk factor is exposure to ultraviolet (UV) light and in people with fair skin the risk is greatly increased. Melanoma pathogenesis is also driven by genetic factors. Oncogenic NRAS mutations activate both effector pathways Raf-MEK-ERK and PI3K-Akt. The Raf-MEK-ERK pathway may also be activated via mutations in the BRAF gene. The PI3K-Akt pathway may be activated through loss or mutation of the inhibitory tumor suppressor gene PTEN. These mutations arise early during melanoma pathogenesis and are preserved throughout tumor progression. Melanoma development has been shown to be strongly associated with inactivation of the p16INK4a/cyclin dependent kinases 4 and 6/retinoblastoma protein (p16INK4a/CDK4,6/pRb) and p14ARF/human double minute 2/p53 (p14ARF/HMD2/p53) tumor suppressor pathways. MITF and TP53 are implicated in further melanoma progression.
